Pathway: Phenylalanine metabolism - Bifidobacterium asteroides
KEGG pathway bast00360
Organism: Bifidobacterium asteroides (Prokaryotes > Bacteria > Actinomycetota > Bifidobacterium)
The steps and any description are KEGG's general ones. This genome's genes are matched to them by orthology.
Class: Metabolism > Amino acid metabolism

Reactions:
- (3S)-3-Hydroxyadipyl-CoA => 3-Oxoadipyl-CoA. (3S)-3-Hydroxyadipyl-CoA + NAD+ <=> 3-Oxoadipyl-CoA + NADH + H+ (R06941, EC 1.1.1.157). Catalysed by 3-hydroxybutyryl-CoA dehydrogenase: BAST_1609.
- Phenylpyruvate <=> L-Phenylalanine. L-Phenylalanine + 2-Oxoglutarate <=> Phenylpyruvate + L-Glutamate (R00694, EC 2.6.1.1, 2.6.1.9). Catalysed by aspartate aminotransferase: BAST_1449; histidinol-phosphate aminotransferase: BAST_0513, BAST_1387.

Compounds on the reference map, across all species:
Pyruvate; Acetyl-CoA; Succinate; L-Phenylalanine; L-Tyrosine; Acetaldehyde; Succinyl-CoA; Fumarate; Phenylpyruvate; trans-Cinnamate; Benzoyl-CoA; Phenylacetyl-CoA; 2-Hydroxy-2,4-pentadienoate; Phenylacetaldehyde; 4-Hydroxyphenylacetate; 3-(2-Hydroxyphenyl)propanoate; trans-2-Hydroxycinnamate; alpha-Oxo-benzeneacetic acid; 3-Oxoadipyl-CoA; D-Phenylalanine; 2-Phenylacetamide; 2-Hydroxy-3-phenylpropenoate; N-Acetyl-L-phenylalanine; 4-Hydroxy-2-oxopentanoate; 3-(2,3-Dihydroxyphenyl)propanoate; Phenylacetylglutamine; 2-Hydroxy-6-oxonona-2,4-diene-1,9-dioate; Phenethylamine; 3-Hydroxyphenylacetate; Phenylacetylglycine; Phenyllactate; Phenylpropanoate; 2-Hydroxyphenylacetate; Phenylethyl alcohol; 2,6-Dihydroxyphenylacetate; Phenylacetic acid; 3-(3-Hydroxyphenyl)propanoic acid; cis-3-(Carboxy-ethyl)-3,5-cyclo-hexadiene-1,2-diol; trans-3-Hydroxycinnamate; cis-3-(3-Carboxyethenyl)-3,5-cyclohexadiene-1,2-diol; trans-2,3-Dihydroxycinnamate; 2-Hydroxy-6-ketononatrienedioate; 5-Carboxy-2-pentenoyl-CoA; (3S)-3-Hydroxyadipyl-CoA; Phenylglyoxylyl-CoA; 3-Oxo-5,6-dehydrosuberyl-CoA; 3-Oxo-5,6-dehydrosuberyl-CoA semialdehyde; 2-Oxepin-2(3H)-ylideneacetyl-CoA; 2-(1,2-Epoxy-1,2-dihydrophenyl)acetyl-CoA; Polyporic acid

Related pathways:
- Glycolysis / Gluconeogenesis; Citrate cycle (TCA cycle); Tyrosine metabolism; Benzoate degradation; Phenylalanine, tyrosine and tryptophan biosynthesis
